A KEGG organism pathway
Organism: Acinetobacter lactucae (Prokaryotes > Bacteria > other Gammaproteobacteria > Acinetobacter)
The steps and any description are KEGG's general ones. This genome's genes are matched to them by orthology.

[Reaction sequence 1]
1. L-Serine => O-Acetyl-L-serine. L-Serine + Acetyl-CoA <=> O-Acetyl-L-serine + CoA (R00586, EC 2.3.1.30). Catalysed by serine O-acetyltransferase: OTEC02_10830, OTEC02_11120.
2. O-Acetyl-L-serine + Hydrogen sulfide => L-Cysteine. O-Acetyl-L-serine + Hydrogen sulfide <=> L-Cysteine + Acetate (R00897, EC 2.5.1.47). Catalysed by cysteine synthase: OTEC02_17820.

[Reaction sequence 2 (genes listed for only part of it)]
1. Sulfate <=> Adenylyl sulfate. ATP + Sulfate <=> Diphosphate + Adenylyl sulfate (R00529, EC 2.7.7.4). Catalysed by sulfate adenylyltransferase subunit 1: OTEC02_13865; sulfate adenylyltransferase subunit 2: OTEC02_13870.
2. Adenylyl sulfate => 3'-Phosphoadenylyl sulfate. Reaction R00509. No gene is listed for this step.
3. 3'-Phosphoadenylyl sulfate => Sulfite. Thioredoxin + 3'-Phosphoadenylyl sulfate <=> Thioredoxin disulfide + Sulfite + Adenosine 3',5'-bisphosphate (R02021, EC 1.8.4.8). Catalysed by phosphoadenosine phosphosulfate reductase: OTEC02_03580.
4. Sulfite <=> Hydrogen sulfide. Hydrogen sulfide + 3 NADP+ + 3 H2O <=> Sulfite + 3 NADPH + 3 H+ (R00858, EC 1.8.1.2). Catalysed by sulfite reductase (NADPH) flavoprotein alpha-component: OTEC02_03450; sulfite reductase (NADPH) hemoprotein beta-component: OTEC02_03190.

[Reaction sequence 3 (genes listed for only part of it)]
1. S,S-Dimethyl-beta-propiothetin => 3-(Methylthio)propanoate. Reaction R10333. No gene is listed for this step.
2. 3-(Methylthio)propanoate => 3-(Methylthio)propanoyl-CoA. ATP + 3-(Methylthio)propanoate + CoA <=> AMP + Diphosphate + 3-(Methylthio)propanoyl-CoA (R10820, EC 6.2.1.44). Catalysed by 3-(methylthio)propionyl---CoA ligase: OTEC02_08535, OTEC02_15840.
3. 3-(Methylthio)propanoyl-CoA => 3-(Methylthio)acryloyl-CoA. 3-(Methylthio)propanoyl-CoA + Acceptor <=> 3-(Methylthio)acryloyl-CoA + Reduced acceptor (R11130, EC 1.3.99.41). Catalysed by 3-(methylsulfanyl)propanoyl-CoA dehydrogenase: OTEC02_01945, OTEC02_02990, OTEC02_02995.
4. 3-(Methylthio)acryloyl-CoA => Methanethiol + Acetaldehyde. Reaction R10936. No gene is listed for this step.

[Further reactions]
- 3'-Phosphoadenylyl sulfate => Adenylyl sulfate. 3'-Phosphoadenylyl sulfate + H2O <=> Adenylyl sulfate + Orthophosphate (R00508, EC 3.1.3.7). Catalysed by 3'(2'), 5'-bisphosphate nucleotidase: OTEC02_10135.
- O-Succinyl-L-homoserine + Hydrogen sulfide => Succinate + L-Homocysteine. O-Succinyl-L-homoserine + Hydrogen sulfide <=> L-Homocysteine + Succinate (R01288, EC 2.5.1.-). Catalysed by O-succinylhomoserine sulfhydrylase: OTEC02_09885.
- Hydrogen sulfide => Polysulfide. n Hydrogen sulfide + n Quinone <=> Polysulfide + n Hydroquinone (R10152, EC 1.8.5.4). Catalysed by sulfide:quinone oxidoreductase: OTEC02_09730.
- Thiosulfate => Sulfite. Thiosulfate + Cyanide ion <=> Sulfite + Thiocyanate (R01931, EC 2.8.1.1). Catalysed by thiosulfate/3-mercaptopyruvate sulfurtransferase: OTEC02_00515.
- L-Homoserine => O-Succinyl-L-homoserine. Succinyl-CoA + L-Homoserine <=> CoA + O-Succinyl-L-homoserine (R01777, EC 2.3.1.46). Catalysed by homoserine O-acetyltransferase/O-succinyltransferase: OTEC02_16390.
- Taurine => Sulfite. Taurine + 2-Oxoglutarate + Oxygen <=> Sulfite + Aminoacetaldehyde + Succinate + CO2 (R05320, EC 1.14.11.17). Catalysed by taurine dioxygenase: OTEC02_10925.
- Alkanesulfonate => Sulfite. Alkanesulfonate + Reduced FMN + Oxygen <=> Aldehyde + FMN + Sulfite + H2O (R07210, EC 1.14.14.5). Catalysed by FMN reductase: OTEC02_00900; alkanesulfonate monooxygenase: OTEC02_18640.
- Dimethyl sulfone => Methanesulfonic acid. Dimethyl sulfone + 2 Reduced FMN + 2 Oxygen <=> Methanesulfonic acid + Formaldehyde + 2 FMN + 2 H2O (R10203, EC 1.14.14.35). Catalysed by dimethylsulfone monooxygenase: OTEC02_00895.
- Methanesulfonic acid => Sulfite. Methanesulfonic acid + Reduced FMN + Oxygen <=> FMN + Sulfite + H2O + Formaldehyde (R10206, EC 1.14.14.34, 1.14.14.5). Catalysed by FMN reductase: OTEC02_00900; alkanesulfonate monooxygenase: OTEC02_18640.

[Other genes on the map]
- OTEC02_04725: ABC transporter permease [K02048]
- OTEC02_01460: ABC transporter permease [K23163]
- OTEC02_04715: sulfate ABC transporter permease subunit CysT [K02046]
- OTEC02_04710: sulfate ABC transporter permease subunit CysW [K02047]
- OTEC02_04705: sulfate ABC transporter ATP-binding protein [K02045; EC 7.3.2.3]
- OTEC02_10940: taurine ABC transporter substrate-binding protein [K15551]
- OTEC02_10930: taurine transporter subunit [K15552]
- tauB (OTEC02_10935): taurine transporter ATP-binding subunit [K10831; EC 7.6.2.7]
- OTEC02_06605: sulfonate ABC transporter substrate-binding protein [K15553]
- OTEC02_09675: nitrate ABC transporter substrate-binding protein [K15553]
- OTEC02_18630: sulfonate ABC transporter substrate-binding protein [K15553]
- OTEC02_18635: aliphatic sulfonate ABC transporter substrate-binding protein [K15553]
- OTEC02_06600: ABC transporter permease [K15554]
- OTEC02_09670: ABC transporter permease [K15554]
- OTEC02_18645: ABC transporter permease [K15554]
- OTEC02_09665: sulfonate ABC transporter ATP-binding protein [K15555; EC 7.6.2.14]
- ssuB (OTEC02_18650): aliphatic sulfonate ABC transporter ATP-binding protein [K15555; EC 7.6.2.14]

This pathway is Sulfur metabolism - Acinetobacter lactucae.
KEGG pathway alc00920
Class: Metabolism > Energy metabolism

[Modules complete in this genome]
- Cysteine biosynthesis, serine => cysteine (M00021)
